Organism: Solanum tuberosum
Source: MapMan bin assignment (Mercator4 v7, UniTato)

Genes assigned to this bin (28):
Soltu.DM.05G009460, Soltu.DM.09G011220, Soltu.DM.06G000210, Soltu.DM.11G026340, Soltu.DM.05G009420, Soltu.DM.02G001680, Soltu.DM.05G009370, Soltu.DM.10G016300, Soltu.DM.10G002220, Soltu.DM.03G029840, Soltu.DM.05G009440, Soltu.DM.01G019750, Soltu.DM.03G008650, Soltu.DM.05G009360, Soltu.DM.02G001690, Soltu.DM.05G009490, Soltu.DM.05G009310, Soltu.DM.05G009410, Soltu.DM.02G030720, Soltu.DM.07G024780, Soltu.DM.05G025250, Soltu.DM.05G025420, Soltu.DM.01G049810, Soltu.DM.02G030700, Soltu.DM.02G012970,
Soltu.DM.03G005610, Soltu.DM.06G004610, Soltu.DM.06G000200

MapMan bin: 18 > 4 > 1 > 16
Identifier: 18.4.1.16
Parent bin: Protein modification > phosphorylation > TKL protein kinase activities
